Pathway: Nicotinate and nicotinamide metabolism - Salicibibacter cibi
KEGG pathway scib00760
Organism: Salicibibacter cibi (Prokaryotes > Bacteria > Bacilli > Salicibibacter)
Derived from the reference map by orthology, which does not show that the pathway is active here.
Class: Metabolism > Metabolism of cofactors and vitamins

NAD biosynthesis, aspartate => quinolinate => NAD (module M00115, complete in this genome)
(1) L-Aspartate => Iminoaspartate. L-Aspartate + Oxygen <=> Iminoaspartate + Hydrogen peroxide (R00481, EC 1.4.3.16). Catalysed by L-aspartate oxidase: nadB (HUG20_01820). Alternatively: L-Aspartate + NAD+ <=> Iminoaspartate + NADH + H+ (R07410, EC 1.4.1.21). Catalysed by aspartate dehydrogenase: nadX (HUG20_15250). Alternatively: L-Aspartate + NADP+ <=> Iminoaspartate + NADPH + H+ (R07407, EC 1.4.1.21). Catalysed by aspartate dehydrogenase: nadX.
(2) Iminoaspartate => Quinolinate. Quinolinate + 2 H2O + Orthophosphate <=> Iminoaspartate + Glycerone phosphate (R04292, EC 2.5.1.72). Catalysed by quinolinate synthase: nadA (HUG20_01830).
(3) Quinolinate => Nicotinate D-ribonucleotide. Nicotinate D-ribonucleotide + Diphosphate + CO2 <=> Quinolinate + 5-Phospho-alpha-D-ribose 1-diphosphate (R03348, EC 2.4.2.19). Catalysed by nicotinate-nucleotide pyrophosphorylase (carboxylating): nadC (HUG20_01825).
(4) Nicotinate D-ribonucleotide <=> Deamino-NAD+. ATP + Nicotinate D-ribonucleotide <=> Diphosphate + Deamino-NAD+ (R03005, EC 2.7.7.18). Catalysed by nicotinate-nucleotide adenylyltransferase: HUG20_07030.
(5) Deamino-NAD+ => NAD+. ATP + Deamino-NAD+ + Ammonia <=> AMP + Diphosphate + NAD+ (R00189, EC 6.3.1.5). Catalysed by NAD+ synthase: nadE (HUG20_09630).

Further reactions
* Succinate semialdehyde => Succinate. Succinate semialdehyde + NAD+ + H2O <=> Succinate + NADH + H+ (R00713, EC 1.2.1.16). Catalysed by succinate-semialdehyde dehydrogenase / glutarate-semialdehyde dehydrogenase: HUG20_11290, HUG20_11835, HUG20_18805.
* Succinate semialdehyde => Succinate. Succinate semialdehyde + NADP+ + H2O <=> Succinate + NADPH + H+ (R00714, EC 1.2.1.16, 1.2.1.79). Catalysed by succinate-semialdehyde dehydrogenase / glutarate-semialdehyde dehydrogenase: HUG20_11290, HUG20_11835, HUG20_18805.
* Methylitaconate <=> 2,3-Dimethylmaleate (R03070, EC 5.3.3.6). Catalysed by methylitaconate Delta-isomerase: HUG20_13745.
* Nicotinate D-ribonucleotide <=> Nicotinate. Nicotinate D-ribonucleotide + Diphosphate + ADP + Orthophosphate <=> Nicotinate + 5-Phospho-alpha-D-ribose 1-diphosphate + ATP + H2O + H+ (R01724, EC 6.3.4.21). Catalysed by nicotinate phosphoribosyltransferase: HUG20_15610.
* Nicotinate D-ribonucleotide => Nicotinate D-ribonucleoside. Nicotinate D-ribonucleotide + H2O <=> Nicotinate D-ribonucleoside + Orthophosphate (R03346, EC 3.1.3.5). Catalysed by 5'-nucleotidase: HUG20_11245.
* Nicotinate D-ribonucleoside <=> Nicotinate. Nicotinate D-ribonucleoside + Orthophosphate <=> Nicotinate + alpha-D-Ribose 1-phosphate + H+ (R02295, EC 2.4.2.1). Catalysed by purine-nucleoside phosphorylase: HUG20_07855, HUG20_07860.
* Nicotinamide D-ribonucleotide <=> NAD+. ATP + Nicotinamide D-ribonucleotide <=> Diphosphate + NAD+ (R00137, EC 2.7.7.18). Catalysed by nicotinate-nucleotide adenylyltransferase: HUG20_07030.
* NAD+ => NADP+. ATP + NAD+ <=> ADP + NADP+ (R00104, EC 2.7.1.23). Catalysed by NAD+ kinase: HUG20_13380.
* NAD+ => Nicotinamide. NAD+ + Histone N6-acetyl-L-lysine + H2O <=> Nicotinamide + Histone-L-lysine + O-Acetyl-ADP-ribose + H+ (R10633, EC 2.3.1.286). Catalysed by NAD-dependent protein deacetylase/lipoamidase: HUG20_08020.
* NAD+ => Nicotinamide. NAD+ + Protein N6-acetyl-L-lysine + H2O <=> Nicotinamide + Protein lysine + O-Acetyl-ADP-ribose + H+ (R10634, EC 2.3.1.286). Catalysed by NAD-dependent protein deacetylase/lipoamidase: HUG20_08020.
* Nicotinamide D-ribonucleotide => Nicotinamide-beta-riboside. Nicotinamide D-ribonucleotide + H2O <=> Nicotinamide-beta-riboside + Orthophosphate (R02323, EC 3.1.3.5). Catalysed by 5'-nucleotidase: HUG20_11245.
* Nicotinamide-beta-riboside <=> Nicotinamide. Nicotinamide-beta-riboside + Orthophosphate <=> Nicotinamide + alpha-D-Ribose 1-phosphate (R02294, EC 2.4.2.1). Catalysed by purine-nucleoside phosphorylase: HUG20_07855, HUG20_07860.

Modules complete in this genome
* NAD biosynthesis, aspartate => quinolinate => NAD (M00115)
